EMBL GEMs Micromonospora echinospora DSM 43816: Inorganic Ion Transport and Metabolism
Organism: Micromonospora echinospora DSM 43816
36 reactions and 24 genes.
The model file names no subsystems; reactions are grouped by the subsystem or pathway that their identifiers have in BiGG, VMH, KEGG or MetaCyc, so a group may be only a fragment of its pathway.

reaction | equation | compartment | EC | gene rule | PMID
Arsenate reductase | Arsenate + 2 Reduced glutathione => Arsenite + Oxidized glutathione + H2O | cytosol | 1.20.4.1 | WP_088983084.1 | -
Cuprous Oxidase (Cu+1) | 4 Cu+ + 4 H+ + O2 => 4 Cu2+ + 2 H2O | periplasm | 1.16.3 | WP_088985107.1 | -
Copper (Cu+2) ABC transporter (periplasm) | ATP [cytosol] + Cu2+ [cytosol] + H2O [cytosol] => ADP [cytosol] + H+ [cytosol] + Phosphate [cytosol] + Cu2+ [periplasm] | several | 3.6.3.4 | WP_088979990.1 | -
Glycosyl transferase | Enterochelin + UDPglucose => H+ + UDP + Enterobactin monoglycosylated | cytosol | - | WP_088983594.1 or WP_088984823.1 | -
Glycosyl transferase | UDPglucose + Enterobactin monoglycosylated => H+ + UDP + Salmochelin-S4 | cytosol | - | WP_088983594.1 or WP_088984823.1 | -
FMNH2-dependent monooxygenase | Reduced FMN + Isethionic acid + O2 => FMN + Glycolaldehyde + H+ + H2O + Sulfite | cytosol | 1.14.14.5 | WP_088982218.1 | -
FMNH2-dependent monooxygenase (methanesulfonate) | Reduced FMN + Methanesulfonate + O2 => Formaldehyde + FMN + H+ + H2O + Sulfite | cytosol | 1.14.14.5 | WP_088982218.1 | -
FMNH2-dependent monooxygenase (ethanesulfonate) | Ethanesulfonate + Reduced FMN + O2 => Acetaldehyde + FMN + H+ + H2O + Sulfite | cytosol | - | WP_088982218.1 | -
FMNH2-dependent monooxygenase (butanesulfonate) | Butanesulfonate + Reduced FMN + O2 => Butanal + FMN + H+ + H2O + Sulfite | cytosol | 1.14.14.5 | WP_088982218.1 | -
FMNH2-dependent monooxygenase (sulfoacetate) | Reduced FMN + O2 + Sulfoacetate => FMN + Glyoxylate + H+ + H2O + Sulfite | cytosol | - | WP_088982218.1 | -
Enterochelin transport (secretion periplasm) | Enterochelin [periplasm] + H+ [periplasm] => H+ [cytosol] + Enterochelin [extracellular space] | several | - | - | -
Mercury (Hg+2) ABC transporter (periplasm) | ATP [cytosol] + H2O [cytosol] + Hg2+ [cytosol] => ADP [cytosol] + H+ [cytosol] + Phosphate [cytosol] + Hg2+ [periplasm] | several | - | WP_088979990.1 | -
Sodium proton antiporter (H:NA is 2) (periplasm) | Sodium [cytosol] + 2 H+ [periplasm] => 2 H+ [cytosol] + Sodium [periplasm] | several | - | WP_088984136.1 | -
Sodium transport out via proton antiport (cytoplasm to periplasm) | Sodium [cytosol] + H+ [periplasm] => H+ [cytosol] + Sodium [periplasm] | several | - | WP_088981620.1 or WP_088985946.1 | -
Ammonia reversible transport (periplasm) | Ammonium [periplasm] <=> Ammonium [cytosol] | several | - | none (spontaneous) | -
O2 transport via diffusion (periplasm) | O2 [periplasm] <=> O2 [cytosol] | several | - | none (spontaneous) | -
Phosphate reversible transport via symport (periplasm) | H+ [periplasm] + Phosphate [periplasm] <=> H+ [cytosol] + Phosphate [cytosol] | several | - | WP_088981866.1 | -
Phosphate transport via ABC system (uptake, periplasm) | ATP [cytosol] + H2O [cytosol] + Phosphate [periplasm] => ADP [cytosol] + H+ [cytosol] + 2 Phosphate [cytosol] | several | 3.6.3.27 | WP_088981877.1 and WP_088981878.1 and WP_088981879.1 and WP_088981880.1 | -
Salmochelin S4 transport secretion periplasm | H+ [periplasm] + Salmochelin-S4 [periplasm] => H+ [cytosol] + Salmochelin-S4 [extracellular space] | several | - | - | -
Cadmium (Cd+2) ABC transporter (periplasm) | ATP [cytosol] + Cadmium [cytosol] + H2O [cytosol] => ADP [cytosol] + H+ [cytosol] + Phosphate [cytosol] + Cadmium [periplasm] | several | 3.6.3.46 | WP_088979990.1 | -
Cadmium (+2) transport in via permease (no H+) | Cadmium [periplasm] => Cadmium [cytosol] | several | - | - | -
Cadmium (Cd+2) transport out via proton antiport (periplasm) | Cadmium [cytosol] + H+ [periplasm] => H+ [cytosol] + Cadmium [periplasm] | several | - | WP_088980535.1 or WP_088982693.1 or WP_088983730.1 | -
Cobalt (Co+2) ABC transporter (periplasm) | ATP [cytosol] + Co2+ [cytosol] + H2O [cytosol] => ADP [cytosol] + H+ [cytosol] + Phosphate [cytosol] + Co2+ [periplasm] | several | - | WP_088979990.1 | -
Cobalt II transport via ABC system periplasm I | ATP [cytosol] + H2O [cytosol] + Co2+ [periplasm] => ADP [cytosol] + Co2+ [cytosol] + H+ [cytosol] + Phosphate [cytosol] | several | - | - | -
Cobalt (Co+2) transport out via proton antiport (periplasm) | Co2+ [cytosol] + H+ [periplasm] => H+ [cytosol] + Co2+ [periplasm] | several | - | WP_088980535.1 or WP_088982693.1 or WP_088983730.1 | -
Cobalt transport in via permease (no H+) | Co2+ [periplasm] => Co2+ [cytosol] | several | - | - | -
Potassium transport in via proton symport (periplasm) | H+ [periplasm] + Potassium [periplasm] => H+ [cytosol] + Potassium [cytosol] | several | - | WP_088980055.1 or WP_088980864.1 or WP_088983471.1 | -
Potassium transport out via proton antiport (periplasm) | Potassium [cytosol] + H+ [periplasm] => H+ [cytosol] + Potassium [periplasm] | several | - | WP_088984847.1 or WP_088985946.1 | -
Manganese (Mn+2) transport out via proton antiport (periplasm) | Mn2+ [cytosol] + H+ [periplasm] => H+ [cytosol] + Mn2+ [periplasm] | several | - | WP_088980535.1 or WP_088982693.1 or WP_088983730.1 | -
Manganese Mn2 transport via ABC system periplasm | ATP [cytosol] + H2O [cytosol] + Mn2+ [periplasm] => ADP [cytosol] + H+ [cytosol] + Mn2+ [cytosol] + Phosphate [cytosol] | several | 3.6.3.35 | WP_088982588.1 and WP_088985608.1 and WP_088985609.1 | -
Nickle (Ni+2) ABC transporter (periplasm) | ATP [cytosol] + H2O [cytosol] + Nickel [cytosol] => ADP [cytosol] + H+ [cytosol] + Phosphate [cytosol] + Nickel [periplasm] | several | 3.6.3.24 | WP_088979990.1 | -
Nickel (+2) transport in via permease (no H+) | Nickel [periplasm] => Nickel [cytosol] | several | - | - | -
Nickle (Ni+2) transport out via proton antiport (periplasm) | Nickel [cytosol] + H+ [periplasm] => H+ [cytosol] + Nickel [periplasm] | several | - | WP_088980535.1 or WP_088982693.1 or WP_088983730.1 | -
Zinc (Zn+2) ABC transporter, efflux (periplasm) | ATP [cytosol] + H2O [cytosol] + Zinc [cytosol] => ADP [cytosol] + H+ [cytosol] + Phosphate [cytosol] + Zinc [periplasm] | several | 3.6.3.5 | WP_088979990.1 | -
Zinc (Zn+2) transport via ABC system (periplasm) | ATP [cytosol] + H2O [cytosol] + Zinc [periplasm] => ADP [cytosol] + H+ [cytosol] + Phosphate [cytosol] + Zinc [cytosol] | several | 3.6.3.5 | WP_088982588.1 and WP_088985608.1 and WP_088985609.1 | -
Zinc (Zn+2) transport out via proton antiport (periplasm) | Zinc [cytosol] + H+ [periplasm] => H+ [cytosol] + Zinc [periplasm] | several | - | WP_088980535.1 or WP_088982693.1 or WP_088983730.1 | -

Genes: WP_088983084.1, WP_088979990.1, WP_088980535.1, WP_088982693.1, WP_088983730.1, WP_088985107.1, WP_088983594.1, WP_088984823.1, WP_088982218.1, WP_088980055.1, WP_088980864.1, WP_088983471.1, WP_088984847.1, WP_088985946.1, WP_088982588.1, WP_088985608.1, WP_088985609.1, WP_088984136.1, WP_088981620.1, WP_088981866.1, WP_088981877.1, WP_088981878.1, WP_088981879.1, WP_088981880.1